L-cysteine biosynthesis in Phaeomoniella chlamydospora

Class: Amino-acid biosynthesis. Proteins placed by automatic annotation (unreviewed entries).

Sub-pathway: L-cysteine from L-homocysteine and L-serine
Step 1 of 2: cystathionine beta-synthase (EC 4.2.1.22). Genes: UCRPC4_g03030 (A0A0G2EKZ6)
  L-homocysteine + L-serine = L,L-cystathionine + H2O [RHEA:10112]
